Cellular respiration > oxidative phosphorylation > cytochrome c reductase complex > cytochrome b component
Arabidopsis thaliana, MapMan bin assignment (Mercator4 X4, Ensembl Plants 39)

Identifier: 2.4.3.1
Parent bin: Cellular respiration > oxidative phosphorylation > cytochrome c reductase complex

Genes assigned to this bin (2):
- ATMG00220
- AT2G07727 (cytochrome b)
